3,4-dihydroxybenzoate biosynthesis in Pseudorhizobium banfieldiae

Class: Aromatic compound metabolism. Proteins placed by automatic annotation (unreviewed entries).

Sub-pathway: 3,4-dihydroxybenzoate from 3-dehydroquinate
Step 2 of 2: 3-dehydroshikimate dehydratase (EC 4.2.1.118). Genes: hppD (NT26_0313, L0NCI5)
  3-dehydroshikimate = 3,4-dihydroxybenzoate + H2O [RHEA:24848]
